Organism: Propionibacterium acidifaciens F0233. Proteins placed by automatic annotation (unreviewed entries).

Sub-pathway: biotin from 7,8-diaminononanoate
Step 2 of 2: biotin synthase (EC 2.8.1.6). Genes: bioB (HMPREF0682_1849, U2QGF9)
  (4R,5S)-dethiobiotin + (sulfur carrier)-SH + 2 reduced [2Fe-2S]-[ferredoxin] + 2 S-adenosyl-L-methionine = (sulfur carrier)-H + biotin + 2 5'-deoxyadenosine + 2 L-methionine + 2 oxidized [2Fe-2S]-[ferredoxin] [RHEA:22060]

Pathway: biotin biosynthesis (cofactor biosynthesis) in Propionibacterium acidifaciens F0233.
